Selenocompound metabolism - Thermococcus pacificus
KEGG pathway tpaf00450
Organism: Thermococcus pacificus (Prokaryotes > Archaea > Methanobacteriota > Thermococcus)
Projected from a reference pathway through KEGG orthologs, so not all of it need apply to this organism.
Class: Metabolism > Metabolism of other amino acids

Reactions
* L-Selenocysteine => L-Alanine + Hydrogen selenide. L-Selenocysteine + Reduced acceptor <=> Hydrogen selenide + L-Alanine + Acceptor (R03599, EC 4.4.1.16). Catalysed by cysteine desulfurase / selenocysteine lyase: A3L08_05365.
* Selenate => Adenylyl selenate. ATP + Selenate <=> Diphosphate + Adenylyl selenate (R04929, EC 2.7.7.4). Catalysed by sulfate adenylyltransferase: A3L08_02355.
* L-Selenomethionine => Selenomethionyl-tRNA(Met). ATP + L-Selenomethionine + tRNA(Met) <=> AMP + Diphosphate + Selenomethionyl-tRNA(Met) (R04773, EC 6.1.1.10). Catalysed by methionyl-tRNA synthetase: A3L08_06740.
* Selenite => Hydrogen selenide. Hydrogen selenide + 3 NADP+ + 3 H2O <=> Selenite + 3 NADPH + 5 H+ (R03596, EC 1.8.1.9). Catalysed by thioredoxin reductase (NADPH): A3L08_01840.
* Methylselenic acid => Methaneselenol. 2 NADPH + 2 H+ + Methylselenic acid <=> 2 NADP+ + 2 H2O + Methaneselenol (R09372, EC 1.8.1.9). Catalysed by thioredoxin reductase (NADPH): A3L08_01840.
